MapMan bin: Vesicle trafficking > autophagosome formation > expansion > ATG8-binding cargo receptor activities > HVA22-type cargo receptor protein *(HVA22i/j/++)
Species: Solanum tuberosum
Database: MapMan bin assignment (Mercator4 v7, UniTato)
Identifier: 22.9.3.1.3
Parent bin: Vesicle trafficking > autophagosome formation > expansion > ATG8-binding cargo receptor activities

Genes assigned to this bin (4):
Soltu.DM.04G036460, Soltu.DM.12G005220, Soltu.DM.01G003160, Soltu.DM.10G025320
